Glycine biosynthesis in Sphingobacterium haloxyli

Class: Amino-acid biosynthesis. Proteins placed by automatic annotation (unreviewed entries).

Sub-pathway: glycine from L-serine
Step 1 of 1: glycine hydroxymethyltransferase (EC 2.1.2.1). Genes: glyA (C5745_16460, A0A2S9J084)
  (6R)-5,10-methylene-5,6,7,8-tetrahydrofolate + glycine + H2O = (6S)-5,6,7,8-tetrahydrofolate + L-serine [RHEA:15481]
